Isopentenyl diphosphate biosynthesis via DXP pathway in Streptosporangium roseum DSM 43021

Class: Isoprenoid biosynthesis. Proteins placed by automatic annotation (unreviewed entries).

Sub-pathway: isopentenyl diphosphate from 1-deoxy-D-xylulose 5-phosphate
Step 1 of 6: 1-deoxy-D-xylulose-5-phosphate reductoisomerase (EC 1.1.1.267). Genes: dxr (Sros_1964, D2AVZ9)
  2-C-methyl-D-erythritol 4-phosphate + NADP(+) = 1-deoxy-D-xylulose 5-phosphate + NADPH + H(+) [RHEA:13717]
Step 2 of 6: 2-C-methyl-D-erythritol 4-phosphate cytidylyltransferase (EC 2.7.7.60). Genes: ispD (Sros_1351, D2BEI3)
  2-C-methyl-D-erythritol 4-phosphate + CTP + H(+) = 4-CDP-2-C-methyl-D-erythritol + diphosphate [RHEA:13429]
Step 3 of 6: 4-(cytidine 5'-diphospho)-2-C-methyl-D-erythritol kinase (EC 2.7.1.148). Genes: ispE (Sros_8617, D2B425)
  4-CDP-2-C-methyl-D-erythritol + ATP = 4-CDP-2-C-methyl-D-erythritol 2-phosphate + ADP + H(+) [RHEA:18437]
Step 4 of 6: 2-C-methyl-D-erythritol 2,4-cyclodiphosphate synthase (EC 4.6.1.12). Genes: ispF (Sros_0964, D2B9G2)
  4-CDP-2-C-methyl-D-erythritol 2-phosphate = 2-C-methyl-D-erythritol 2,4-cyclic diphosphate + CMP [RHEA:23864]
Step 5 of 6: (E)-4-hydroxy-3-methylbut-2-enyl-diphosphate synthase (flavodoxin) (EC 1.17.7.3). Genes: ispG (Sros_3711, D2ASA7), ispG (Sros_1965, D2AW00)
  (2E)-4-hydroxy-3-methylbut-2-enyl diphosphate + oxidized [flavodoxin] + H2O + 2 H(+) = 2-C-methyl-D-erythritol 2,4-cyclic diphosphate + reduced [flavodoxin] [RHEA:43604]
Step 6 of 6: 4-hydroxy-3-methylbut-2-enyl diphosphate reductase (EC 1.17.7.4). Genes: ispH (Sros_8480, D2B298)
  isopentenyl diphosphate + 2 oxidized [2Fe-2S]-[ferredoxin] + H2O = (2E)-4-hydroxy-3-methylbut-2-enyl diphosphate + 2 reduced [2Fe-2S]-[ferredoxin] + 2 H(+) [RHEA:24488]
  dimethylallyl diphosphate + 2 oxidized [2Fe-2S]-[ferredoxin] + H2O = (2E)-4-hydroxy-3-methylbut-2-enyl diphosphate + 2 reduced [2Fe-2S]-[ferredoxin] + 2 H(+) [RHEA:24825]
Step 6 of 6: 4-hydroxy-3-methylbut-2-enyl diphosphate reductase (EC 1.17.7.4). Genes: ispH (Sros_3713, D2ASA9)
  dimethylallyl diphosphate + 2 oxidized [2Fe-2S]-[ferredoxin] + H2O = (2E)-4-hydroxy-3-methylbut-2-enyl diphosphate + 2 reduced [2Fe-2S]-[ferredoxin] + 2 H(+) [RHEA:24825]
  isopentenyl diphosphate + 2 oxidized [2Fe-2S]-[ferredoxin] + H2O = (2E)-4-hydroxy-3-methylbut-2-enyl diphosphate + 2 reduced [2Fe-2S]-[ferredoxin] + 2 H(+) [RHEA:24488]
